A KEGG organism pathway
Organism: Klebsiella huaxiensis (Prokaryotes > Bacteria > Enterobacteria > Klebsiella)
Projected from a reference pathway through KEGG orthologs, so not all of it need apply to this organism.

## Reaction sequence 1 (genes listed for only part of it)
1) D-Glucose 1-phosphate => dTDP-glucose. dTTP + D-Glucose 1-phosphate <=> Diphosphate + dTDP-glucose (R02328, EC 2.7.7.24). Catalysed by glucose-1-phosphate thymidylyltransferase: rfbA (DA718_28405).
2) dTDP-glucose => dTDP-4-oxo-6-deoxy-D-glucose. dTDP-glucose <=> dTDP-4-oxo-6-deoxy-D-glucose + H2O (R06513, EC 4.2.1.46). Catalysed by dTDP-glucose 4,6-dehydratase: rffG (DA718_28410).
3) dTDP-4-oxo-6-deoxy-D-glucose => dTDP-4-dehydro-beta-L-rhamnose. Reaction R06514. No gene is listed for this step.
4) dTDP-4-dehydro-beta-L-rhamnose => dTDP-L-rhamnose. Reaction R02777. No gene is listed for this step.

The pathway described above: Polyketide sugar unit biosynthesis - Klebsiella huaxiensis
KEGG pathway klw00523
Class: Metabolism > Metabolism of terpenoids and polyketides
